GMP biosynthesis in Pleomorphomonas carboxyditropha

Class: Purine metabolism. Proteins placed by automatic annotation (unreviewed entries).

Sub-pathway: GMP from XMP (L-Gln route)
Step 1 of 1: GMP synthase (glutamine-hydrolyzing) (EC 6.3.5.2). Genes: guaA (CJ014_18610, A0A2G9WSL3)
  XMP + L-glutamine + ATP + H2O = GMP + L-glutamate + AMP + diphosphate + 2 H(+) [RHEA:11680]
